A KEGG organism pathway
Organism: Aquipseudomonas campi (Prokaryotes > Bacteria > other Gammaproteobacteria > Aquipseudomonas)
The steps and any description are KEGG's general ones. This genome's genes are matched to them by orthology.

Genes
* HNE05_16125: 3'-5' exonuclease [K02342; EC 2.7.7.7]
* HNE05_01035: 3'-5' exonuclease [K02342; EC 2.7.7.7]
* dnaQ (HNE05_06105): DNA polymerase III subunit epsilon [K02342; EC 2.7.7.7]
* dnaE (HNE05_03310): DNA polymerase III subunit alpha [K02337; EC 2.7.7.7]
* dnaX (HNE05_06980): DNA polymerase III subunit gamma/tau [K02343; EC 2.7.7.7]
* HNE05_05840: DNA polymerase III subunit delta' [K02341; EC 2.7.7.7]
* HNE05_14855: DNA polymerase III subunit delta [K02340; EC 2.7.7.7]
* HNE05_02715: DNA polymerase III subunit chi [K02339; EC 2.7.7.7]
* dnaN (HNE05_17910): DNA polymerase III subunit beta [K02338; EC 2.7.7.7]
* dnaB (HNE05_15120): replicative DNA helicase [K02314; EC 5.6.2.3]
* HNE05_20170: DNA primase [K02316; EC 2.7.7.101]
* ssb (HNE05_00275): single-stranded DNA-binding protein [K03111]
* rnhA (HNE05_06100): ribonuclease HI [K03469; EC 3.1.26.4]
* rnhB (HNE05_03305): ribonuclease HII [K03470; EC 3.1.26.4]
* polA (HNE05_17545): DNA polymerase I [K02335; EC 2.7.7.7]
* ligB (HNE05_18995): NAD-dependent DNA ligase LigB [K01972; EC 6.5.1.2]
* ligA (HNE05_06955): NAD-dependent DNA ligase LigA [K01972; EC 6.5.1.2]

Name of this pathway: DNA replication - Aquipseudomonas campi
KEGG pathway pcam03030
Class: Genetic Information Processing > Replication and repair
